Organism: Oryza barthii
Source: ObarthiiCyc enzyme list, placed on PMN pathways by enzyme name (computationally predicted pathway/genome database)

Reaction steps:
1. lupeol + NADPH + dioxygen + H+ => betulin + NADP+ + H2O (EC 1.14.13)
   enzyme: beta-amyrin 28-monooxygenase, encoded by OBART07G16370
2. betulin + NADPH + H+ + dioxygen => betulinic aldehyde + NADP+ + 2 H2O (EC 1.14.19)
   enzyme: beta-amyrin 28-monooxygenase, encoded by OBART07G16370
3. betulinic aldehyde + NADPH + dioxygen => betulinate + NADP+ + H2O (EC 1.14.13)
   enzyme: beta-amyrin 28-monooxygenase, encoded by OBART07G16370

Genes (1): OBART07G16370

The pathway described above is: betulinate biosynthesis

Identifier: PWY-7067
Pathway class: Triterpenoid Biosynthesis
Linked pathways: lupeol -> lupeol biosynthesis
Evidence in the reference record: computational

Summary (from the reference record of this pathway):
Betulinate is a hydroxyl pentacyclic triterpenoic acid that occurs naturally in many plants. As many other triterpenoids betulinate (betulinic acid) has been reported to exhibit a variety of pharmacological effects such as cytotoxic activity [PMID 18835348], activation of insulin secretion in pancreatic β-cells [PMID 14733500], anti-human immunodeficiency virus (HIV) activities [PMID 19520182] and antitumor activity [PMID 20075711] by inducing apoptosis in tumor cells [PMID 15802021]. The cyclization of 2,3-oxidosqualene to form lupeol in this pathway is catalyzed by a oxidosqualene cyclase (lupeol synthase) (see lupeol biosynthesis). A microsomal cytochrome P450-dependent oxidase (CYP716A12) catalyzes a series of oxidation reactions at C-28 of the lupeol backbone which results in the formation of betulinate through the intermediates betulin and probably betulinic aldehyde. The multifunctional lupeol 28-oxidase (CYP716A12) was not only able to carry out the three sequential oxidation steps from lupeol towards betulinate but was also found to catalyze the three-step-oxidation of both α-amyrin to form ursolate (acting as α-amyrin 28-oxidase, see ursolate biosynthesis) and β-amyrin to biosynthesize oleanolate (acting as β-amyrin 28-oxidase, see oleanolate biosynthesis) [PMID 22039103]. Besides the multifunctional Medicago lupeol 28-oxidase another cytochrome P450-dependent oxidase (CYP716A15) has been identified in Vitis vinifera through coexpression analysis and shown to catalyze the same series of oxidations on C-28 of the lupeol core structure to form betulinate [PMID 22039103]. Such multifunctional cytochrome P450's functionalizing substrate backbones with a series of oxidative steps have also been reported in the formation of another triterpenoid, i.e. glycyrrhetinate (see glycyrrhetinate biosynthesis) where β-amyrin 11-oxidase (CYP88D6) and 11-oxo-β-amyrin 30-oxidase (CYP72A154) have been shown to carry out a sequential two (on C-11) and three-step substrate oxidation (on C-30), respectively [PMID 18779566] [PMID 22128119].
